Pathway: Pentose and glucuronate interconversions - Marinitoga sp. 1137
KEGG pathway marn00040
Organism: Marinitoga sp. 1137 (Prokaryotes > Bacteria > Thermotogota > Marinitoga)
Projected from a reference pathway through KEGG orthologs, so not all of it need apply to this organism.
Only part of this genome's gene assignments is listed here.
Class: Metabolism > Carbohydrate metabolism

Reactions:
- UDP-glucose <=> UDP-glucuronate. UDP-glucose + H2O + 2 NAD+ <=> UDP-glucuronate + 2 NADH + 2 H+ (R00286, EC 1.1.1.22). Catalysed by UDPglucose 6-dehydrogenase: LN42_05690, LN42_06485.
- D-Ribulose 5-phosphate <=> D-Xylulose 5-phosphate (R01529, EC 5.1.3.1). Catalysed by ribulose-phosphate 3-epimerase: LN42_04430.
- D-Ribitol 5-phosphate <=> CDP-ribitol. CTP + D-Ribitol 5-phosphate <=> Diphosphate + CDP-ribitol (R02921, EC 2.7.7.40). Catalysed by D-ribitol-5-phosphate cytidylyltransferase: LN42_06845.
